Gut microbiome atlas model msp_0954: Porphyrin and chlorophyll metabolism
Organism: unclassified Sutterellaceae (metagenomic species pangenome msp_0954)
11 reactions.
The model file names no subsystems; reactions are grouped by the subsystem or pathway that their identifiers have in BiGG, VMH, KEGG or MetaCyc, so a group may be only a fragment of its pathway.

1. 5-Aminolevulinate hydro-lyase(adding 5-aminolevulinate and, EC 4.2.1.24
   2 5-Aminolevulinate → 2 H2O + H+ + Porphobilinogen  (cytosol)

2. Porphobilinogen ammonia-lyase (polymerizing), EC 2.5.1.61, 4.3.1.8
   H2O + 4 Porphobilinogen → 4 NH3 + Hydroxymethylbilane  (cytosol)

3. Hydroxymethylbilane hydro-lyase(cyclizing), EC 4.2.1.75
   Hydroxymethylbilane ⇌ H2O + UroporphyrinogenIII  (cytosol)

4. S-Adenosyl-L-methionine:uroporphyrin-III C-methyltransferase, EC 2.1.1.107
   2 S-Adenosyl-L-methionine + UroporphyrinogenIII ⇌ 2 S-Adenosyl-homocysteine + 2 H+ + Precorrin 2  (cytosol)

5. Uroporphyrinogen-III carboxy-lyase, EC 4.1.1.37
   4 H+ + UroporphyrinogenIII ⇌ 4 CO2 + CoproporphyrinogenIII  (cytosol)

6. coproporphyrinogen-III:S-adenosyl-L-methionine, EC 1.3.99.22
   2 S-Adenosyl-L-methionine + CoproporphyrinogenIII ⇌ 2 CO2 + 2 L-Methionine + ProtoporphyrinogenIX + 2 5'-Deoxyadenosine  (cytosol)

7. Protoporphyrin ferro-lyase, EC 4.99.1.1
   Protoporphyrin + Fe2+ → Heme + 2 H+  (cytosol)

8. (S)-4-Amino-5-oxopentanoate 4,5-aminomutase, EC 5.4.3.8
   5-Aminolevulinate ⇌ L-Glutamate1-semialdehyde  (cytosol)

9. L-glutamate-semialdehyde: NADP+, EC 1.2.1.70
   NADPH + H+ + L-Glutamyl-tRNA-Glu ⇌ NADP + L-Glutamate1-semialdehyde + tRNA-Glu  (cytosol)

10. L-Glutamate:tRNA(Glu) ligase (AMP-forming), EC 6.1.1.17, 6.1.1.24
   ATP + L-Glutamate + H+ + tRNA-Glu → PPi + AMP + L-Glutamyl-tRNA-Glu  (cytosol)

11. Uroporphyrinogen I carboxy-lyase, EC 4.1.1.37
   4 H+ + UroporphyrinogenI ⇌ 4 CO2 + CoproporphyrinogenI  (cytosol)